Pyridoxal 5'-phosphate salvage in Aeromonas simiae

Class: Cofactor metabolism. Proteins placed by automatic annotation (unreviewed entries).

Sub-pathway: pyridoxal 5'-phosphate from pyridoxal
Step 1 of 1: pyridoxal kinase (EC 2.7.1.35). Genes: pdxY (FE240_11625, A0A5J6WWC8)
  pyridoxal + ATP = pyridoxal 5'-phosphate + ADP + H(+) [RHEA:10224]

Sub-pathway: pyridoxal 5'-phosphate from pyridoxine 5'-phosphate
Step 1 of 1: pyridoxal 5'-phosphate synthase (EC 1.4.3.5). Genes: pdxH (FE240_06110, A0A5J6WT46)
  pyridoxine 5'-phosphate + O2 = pyridoxal 5'-phosphate + H2O2 [RHEA:15149]
  pyridoxamine 5'-phosphate + O2 + H2O = pyridoxal 5'-phosphate + H2O2 + NH4(+) [RHEA:15817]
